A KEGG organism pathway
Organism: Antarcticirhabdus aurantiaca (Prokaryotes > Bacteria > Alphaproteobacteria > Antarcticirhabdus)
The steps and any description are KEGG's general ones. This genome's genes are matched to them by orthology.

Reactions:
* Formaldehyde => Formate. Formaldehyde + NAD+ + H2O <=> Formate + NADH + H+ (R00604, EC 1.2.1.46). Catalysed by glutathione-independent formaldehyde dehydrogenase: OXU80_14350.
* Chloroacetic acid => Glycolate. Chloroacetic acid + H2O <=> Glycolate + Hydrochloric acid (R05287, EC 3.8.1.2, 3.8.1.3). Catalysed by 2-haloacid dehalogenase: OXU80_03915, OXU80_17035; haloacetate dehalogenase: OXU80_10750, OXU80_23300.
* trans-3-Chloro-2-propene-1-ol => trans-3-Chloroallyl aldehyde. trans-3-Chloro-2-propene-1-ol + NAD+ <=> trans-3-Chloroallyl aldehyde + NADH + H+ (R05233, EC 1.1.1.1). Catalysed by alcohol dehydrogenase: OXU80_05640; S-(hydroxymethyl)glutathione dehydrogenase / alcohol dehydrogenase: OXU80_15825.
* cis-3-Chloro-2-propene-1-ol => cis-3-Chloroallyl aldehyde. cis-3-Chloro-2-propene-1-ol + NAD+ <=> cis-3-Chloroallyl aldehyde + NADH + H+ (R05234, EC 1.1.1.1). Catalysed by alcohol dehydrogenase: OXU80_05640; S-(hydroxymethyl)glutathione dehydrogenase / alcohol dehydrogenase: OXU80_15825.

The pathway described above: Chloroalkane and chloroalkene degradation - Antarcticirhabdus aurantiaca
KEGG pathway jav00625
Class: Metabolism > Xenobiotics biodegradation and metabolism
